# External stimuli response > pathogen > effector-triggered immunity (ETI) network > EDS1-PAD4/SAG101 signalling heterodimers > component EDS1

Organism: Davidia involucrata
Source: MapMan bin assignment (PLAZA 5.0)

Genes assigned to this bin (4):
- Dinv29655
- Dinv36347
- Dinv12778
- Dinv13126

Identifier: 26.9.2.4.1
Parent bin: External stimuli response > pathogen > effector-triggered immunity (ETI) network > EDS1-PAD4/SAG101 signalling heterodimers
